Carbohydrate metabolism > galactose metabolism > D-galactokinase
Hordeum vulgare, MapMan bin assignment (PLAZA 5.0)

Identifier: 3.7.1
Parent bin: Carbohydrate metabolism > galactose metabolism

Genes assigned to this bin (1):
- Horvu_MOREX_5H01G696400
